A KEGG organism pathway
Organism: Cimex lectularius (bed bug) (Eukaryotes > Animals > Insects > other Insecta)
Projected from a reference pathway through KEGG orthologs, so not all of it need apply to this organism.

[Reactions]
  Imidazole-4-acetaldehyde => Imidazole-4-acetate. Imidazole-4-acetaldehyde + NAD+ + H2O <=> Imidazole-4-acetate + NADH + H+ (R04065, EC 1.2.1.3). Catalysed by aldehyde dehydrogenase (NAD+): 106673635, 106662070, 106662313, 106663925; aldehyde dehydrogenase family 7 member A1: Aldh7A1 (106664902).
  Carnosine => L-Histidine. Carnosine + H2O <=> beta-Alanine + L-Histidine (R01166, EC 3.4.13.18). Catalysed by cytosolic nonspecific dipeptidase: Cndp2 (106663411).
  L-Histidine => Histamine. L-Histidine <=> Histamine + CO2 (R01167, EC 4.1.1.22). Catalysed by histidine decarboxylase: 106664514.
  Carnosine => beta-Alanyl-N(pi)-methyl-L-histidine. S-Adenosyl-L-methionine + Carnosine <=> S-Adenosyl-L-homocysteine + beta-Alanyl-N(pi)-methyl-L-histidine (R02144, EC 2.1.1.22). Catalysed by carnosine N-methyltransferase: 106661615.

Name of this pathway: Histidine metabolism - Cimex lectularius (bed bug)
KEGG pathway clec00340
Class: Metabolism > Amino acid metabolism
